Phytohormone action > signalling peptides > CRP (cysteine-rich-peptide) category > EPF/EPFL-peptide activity > EPF/EPFL-precursor polypeptide
Chenopodium quinoa, MapMan bin assignment (PLAZA 5.0)

Identifier: 11.10.2.3.1
Parent bin: Phytohormone action > signalling peptides > CRP (cysteine-rich-peptide) category > EPF/EPFL-peptide activity

Genes assigned to this bin (11):
AUR62001518 LOC110685654 LOC110684217 LOC110684344 AUR62016345 LOC110684613 AUR62042875 AUR62034688 AUR62011162 LOC110725449 AUR62044362
